Molybdopterin biosynthesis in Algoriphagus formosus

Class: Cofactor biosynthesis. Proteins placed by automatic annotation (unreviewed entries).

Member: molybdopterin adenylyltransferase (EC 2.7.7.75). Genes: E1898_12665 (A0A4R5UVZ2)
  molybdopterin + ATP + H(+) = adenylyl-molybdopterin + diphosphate [RHEA:31331]
Member: molybdopterin molybdotransferase (EC 2.10.1.1). Genes: E1898_16975 (A0A4R5URH4)
  adenylyl-molybdopterin + molybdate = Mo-molybdopterin + AMP + H(+) [RHEA:35047]
Member: GTP 3',8-cyclase (EC 4.1.99.22). Genes: moaA (E1898_16970, A0A4V3AQA0)
  GTP + AH2 + S-adenosyl-L-methionine = (8S)-3',8-cyclo-7,8-dihydroguanosine 5'-triphosphate + 5'-deoxyadenosine + L-methionine + A + H(+) [RHEA:49576]
